Glutathione biosynthesis in Paraurantiacibacter namhicola

Class: Sulfur metabolism. Proteins placed by automatic annotation (unreviewed entries).

Sub-pathway: glutathione from L-cysteine and L-glutamate
Step 2 of 2: glutathione synthase (EC 6.3.2.3). Genes: gshB (A6F65_01705, A0A1C7D9F7)
  gamma-L-glutamyl-L-cysteine + glycine + ATP = glutathione + ADP + phosphate + H(+) [RHEA:13557]
